One subsystem of phaeogem Halopteris paniculata, a genome-scale metabolic model of Halopteris paniculata: 3 reactions and 3 genes.

- GTP + 2 hydroxyl radical => 8-oxo-GTP + H2O in the cytosol. RXN-11409, no gene assigned.
- dGTP + 2 hydroxyl radical => 8-oxo-dGTP + H2O in the cytosol. RXN-11410, no gene assigned.
- 8-oxo-dGTP + H2O => H+ + 8-oxo-dGMP + diphosphate in the cytosol. 8-oxo-dGTP diphosphohydrolase, encoded by (H_paniculata_contig2225_5912_1) or (H_paniculata_contig1022_162_1) or (H_paniculata_contig1661_3746_1).

Subsystem: 8-oxo-(d)GTP detoxification I